A KEGG organism pathway
Organism: Calothrix sp. NIES-2098 (Prokaryotes > Bacteria > Cyanobacteriota > Calothrix)
The steps and any description are KEGG's general ones. This genome's genes are matched to them by orthology.

Reaction sequence 1 (genes listed for only part of it):
(1) Glycine => L-Serine. 5,10-Methylenetetrahydrofolate + Glycine + H2O <=> Tetrahydrofolate + L-Serine (R00945, EC 2.1.2.1). Catalysed by glycine hydroxymethyltransferase: NIES2098_39620.
(2) L-Serine => Hydroxypyruvate. L-Serine + Glyoxylate <=> Hydroxypyruvate + Glycine (R00588, EC 2.6.1.45). Catalysed by alanine-glyoxylate transaminase / serine-glyoxylate transaminase / serine-pyruvate transaminase: NIES2098_41870.
(3) Hydroxypyruvate => D-Glycerate. Reaction R01388. No gene is listed for this step.
(4) D-Glycerate => 2-Phospho-D-glycerate. Reaction R08572. No gene is listed for this step.
(5) 2-Phospho-D-glycerate <=> Phosphoenolpyruvate. 2-Phospho-D-glycerate <=> Phosphoenolpyruvate + H2O (R00658, EC 4.2.1.11). Catalysed by enolase 1/2/3: NIES2098_60350.
(6) Phosphoenolpyruvate => Oxaloacetate. Orthophosphate + Oxaloacetate <=> H2O + Phosphoenolpyruvate + CO2 (R00345, EC 4.1.1.31). Catalysed by phosphoenolpyruvate carboxylase: NIES2098_45320.
(7) Oxaloacetate => (S)-Malate. (S)-Malate + NAD+ <=> Oxaloacetate + NADH + H+ (R00342, EC 1.1.1.37). Catalysed by malate dehydrogenase: NIES2098_61410.
(8) (S)-Malate => L-Malyl-CoA. Reaction R01256. No gene is listed for this step.
(9) L-Malyl-CoA => Glyoxylate. Reaction R00473. No gene is listed for this step.
(10) Glyoxylate => Glycine. Reaction R00588 (NIES2098_41870), as in step 2 of reaction sequence 1.

Reaction sequence 2 (genes listed for only part of it):
(1) Phosphoenolpyruvate => (2R)-O-Phospho-3-sulfolactate. (2R)-O-Phospho-3-sulfolactate <=> Sulfite + Phosphoenolpyruvate (R07476, EC 4.4.1.19). Catalysed by phosphosulfolactate synthase: NIES2098_68410.
(2) (2R)-O-Phospho-3-sulfolactate => (2R)-3-Sulfolactate. (2R)-O-Phospho-3-sulfolactate + H2O <=> (2R)-3-Sulfolactate + Orthophosphate (R05789, EC 3.1.3.71). Catalysed by 2-phosphosulfolactate phosphatase: NIES2098_23720, NIES2098_51510.
(3) (2R)-3-Sulfolactate => 3-Sulfopyruvate. (2R)-3-Sulfolactate + NAD+ <=> 3-Sulfopyruvate + NADH + H+ (R07136, EC 1.1.1.37). Catalysed by malate dehydrogenase: NIES2098_61410.
(4) 3-Sulfopyruvate => Sulfoacetaldehyde. Reaction R05774. No gene is listed for this step.
(5) Sulfoacetaldehyde => Coenzyme M. Reaction R09153. No gene is listed for this step.

Reaction sequence 3 (genes listed for only part of it):
(1) 3-Phospho-D-glycerate => 3-Phosphonooxypyruvate. 3-Phospho-D-glycerate + NAD+ <=> 3-Phosphonooxypyruvate + NADH + H+ (R01513, EC 1.1.1.95). Catalysed by D-3-phosphoglycerate dehydrogenase / 2-oxoglutarate reductase: NIES2098_63510.
(2) 3-Phosphonooxypyruvate => O-Phospho-L-serine. O-Phospho-L-serine + 2-Oxoglutarate <=> 3-Phosphonooxypyruvate + L-Glutamate (R04173, EC 2.6.1.52). Catalysed by phosphoserine aminotransferase: NIES2098_25200.
(3) O-Phospho-L-serine => L-Serine. Reaction R00582. No gene is listed for this step.

Reaction sequence 4 (genes listed for only part of it):
(1) Formaldehyde => Glycerone. Reaction R01440. No gene is listed for this step.
(2) Glycerone => Glycerone phosphate. Reaction R01011. No gene is listed for this step.
(3) Glycerone phosphate <=> D-Fructose 1,6-bisphosphate. D-Fructose 1,6-bisphosphate <=> Glycerone phosphate + D-Glyceraldehyde 3-phosphate (R01068, EC 4.1.2.13). Catalysed by fructose-bisphosphate aldolase, class II: NIES2098_36190; fructose-bisphosphate aldolase, class I: NIES2098_65970.
(4) D-Fructose 1,6-bisphosphate => D-Fructose 6-phosphate. D-Fructose 1,6-bisphosphate + H2O <=> D-Fructose 6-phosphate + Orthophosphate (R00762, EC 3.1.3.11). Catalysed by fructose-1,6-bisphosphatase I: NIES2098_59360; fructose-1,6-bisphosphatase II / sedoheptulose-1,7-bisphosphatase: NIES2098_61240.

Further reactions:
  Acetate <=> Acetyl phosphate. ATP + Acetate <=> ADP + Acetyl phosphate (R00315, EC 2.7.2.1). Catalysed by acetate kinase: NIES2098_61100.
  Acetate <=> Acetyl-CoA. ATP + Acetate + CoA <=> AMP + Diphosphate + Acetyl-CoA (R00235, EC 6.2.1.1). Catalysed by acetyl-CoA synthetase: NIES2098_48960, NIES2098_56490.
  5-Amino-6-(1-D-ribitylamino)uracil => 5-Amino-5-(4-hydroxybenzyl)-6-(D-ribitylimino)-5,6-dihydrouracil. 5-Amino-6-(1-D-ribitylamino)uracil + L-Tyrosine + S-Adenosyl-L-methionine <=> 5-Amino-5-(4-hydroxybenzyl)-6-(D-ribitylimino)-5,6-dihydrouracil + Iminoglycine + L-Methionine + 5'-Deoxyadenosine (R12161, EC 2.5.1.147). Catalysed by 5-amino-6-(D-ribitylamino)uracil---L-tyrosine 4-hydroxyphenyl transferase: NIES2098_55660.
  5-Amino-5-(4-hydroxybenzyl)-6-(D-ribitylimino)-5,6-dihydrouracil => 7,8-Didemethyl-8-hydroxy-5-deazariboflavin. 5-Amino-5-(4-hydroxybenzyl)-6-(D-ribitylimino)-5,6-dihydrouracil + S-Adenosyl-L-methionine <=> 7,8-Didemethyl-8-hydroxy-5-deazariboflavin + Ammonia + L-Methionine + 5'-Deoxyadenosine (R12162, EC 4.3.1.32). Catalysed by 7,8-didemethyl-8-hydroxy-5-deazariboflavin synthase: cofG (NIES2098_66750).
  D-Fructose 6-phosphate => D-Fructose 1,6-bisphosphate. ATP + D-Fructose 6-phosphate <=> ADP + D-Fructose 1,6-bisphosphate (R00756, EC 2.7.1.11). Catalysed by ATP-dependent phosphofructokinase / diphosphate-dependent phosphofructokinase: NIES2098_54180, NIES2098_05220.
  L-Serine => 5,10-Methylenetetrahydromethanopterin. L-Serine + 5,6,7,8-Tetrahydromethanopterin <=> 5,10-Methylenetetrahydromethanopterin + Glycine + H2O (R09099, EC 2.1.2.1). Catalysed by glycine hydroxymethyltransferase: NIES2098_39620.
  2-Phospho-D-glycerate <=> 3-Phospho-D-glycerate (R01518, EC 5.4.2.12). Catalysed by 2,3-bisphosphoglycerate-independent phosphoglycerate mutase: NIES2098_04360.
  Pyruvate => Phosphoenolpyruvate. ATP + Pyruvate + H2O <=> AMP + Phosphoenolpyruvate + Orthophosphate (R00199, EC 2.7.9.2). Catalysed by pyruvate, water dikinase: NIES2098_49850, NIES2098_50010, NIES2098_55950, NIES2098_06510.
  S-(Hydroxymethyl)glutathione => S-Formylglutathione. S-(Hydroxymethyl)glutathione + NAD+ <=> S-Formylglutathione + NADH + H+ (R06983, EC 1.1.1.284). Catalysed by S-(hydroxymethyl)glutathione dehydrogenase / alcohol dehydrogenase: NIES2098_17270.
  S-Formylglutathione => Formate. S-Formylglutathione + H2O <=> Formate + Glutathione (R00527, EC 3.1.2.12). Catalysed by S-formylglutathione hydrolase: NIES2098_22900.

Name of this pathway: Methane metabolism - Calothrix sp. NIES-2098
KEGG pathway caln00680
Class: Metabolism > Energy metabolism

Methane is metabolized principally by methanotrophs and methanogens in the global carbon cycle. Methanotrophs consume methane as the only source of carbon, while methanogens produce methane as a metabolic byproduct. Methylotrophs, which are microorganisms that can obtain energy for growth by oxidizing one-carbon compounds, such as methanol and methane, are situated between methanotrophs and methanogens. Methanogens can obtain energy for growth by converting a limited number of substrates to methane under anaerobic conditions. Three types of methanogenic pathways are known: CO2 to methane, methanol to methane, and acetate to methane. Methanogens use 2-mercaptoethanesulfonate (CoM; coenzyme M) as the terminal methyl carrier in methanogenesis and have four enzymes for CoM biosynthesis. Coenzyme B-Coenzyme M heterodisulfide reductase (Hdr), requiring for the final reaction steps of methanogenic pathway, is divided into two types: cytoplasmic HdrABC in most methanogens and membrane-bound HdrED in Methanosarcina species. In methanotrophs and methyltrophs methane is oxidized to form formaldehyde, which is at the diverging point for further oxidation to CO2 for energy source and assimilation for biosynthesis. There are three pathways that convert formaldehyde to C2 or C3 compounds: serine pathway, ribulose monophosphate pathway, and xylulose monophosphate pathway. The first two pathways are found in prokaryotes and the third is found in yeast. As a special case of methylotrophs, various amines can be used as carbon sources in trimethylamine metabolism.
